Gut microbiome atlas model msp_1209: Drug metabolism - cytochrome P450
Organism: unclassified Alistipes (metagenomic species pangenome msp_1209)
3 reactions.
The model file names no subsystems; reactions are grouped by the subsystem or pathway that their identifiers have in BiGG, VMH, KEGG or MetaCyc, so a group may be only a fragment of its pathway.

1. 3-carbamoyl-2-phenylpropionaldehyde:NAD+ oxidoreductase (rxn11835), EC 1.2.1.5
   H2O + NAD + 3-Carbamoyl-2-phenylpropionaldehyde => NADH + 2 H+ + 3-Carbamoyl-2-phenylpropionic acid  (cytosol)

2. carboxyphosphamide:NAD+ oxidoreductase (rxn11810), EC 1.2.1.5
   NADH + 2 H+ + Carboxyphosphamide => H2O + NAD + Aldophosphamide  (cytosol)

3. carboxyphosphamide:NADP+ oxidoreductase (rxn11811), EC 1.2.1.5
   H2O + NADP + Aldophosphamide <=> NADPH + 2 H+ + Carboxyphosphamide  (cytosol)